Pathway: C5-Branched dibasic acid metabolism - Saliniradius amylolyticus
KEGG pathway salh00660
Organism: Saliniradius amylolyticus (Prokaryotes > Bacteria > other Gammaproteobacteria > Saliniradius)
Genes are placed on KEGG's reference pathway by orthology. The organism may not use every step.
Class: Metabolism > Carbohydrate metabolism

Isoleucine biosynthesis, pyruvate => 2-oxobutanoate (module M00535, partly present):
1) Pyruvate => (R)-2-Methylmalate. Reaction R07399. No gene is listed for this step.
2) (R)-2-Methylmalate <=> 2-Methylmaleate. (R)-2-Methylmalate <=> 2-Methylmaleate + H2O (R03896, EC 4.2.1.35). Catalysed by 3-isopropylmalate/(R)-2-methylmalate dehydratase large subunit: leuC (HMF8227_00791); 3-isopropylmalate/(R)-2-methylmalate dehydratase small subunit: leuD (HMF8227_00790).
3) 2-Methylmaleate <=> D-erythro-3-Methylmalate. 2-Methylmaleate + H2O <=> D-erythro-3-Methylmalate (R03898, EC 4.2.1.35). Catalysed by 3-isopropylmalate/(R)-2-methylmalate dehydratase large subunit: leuC; 3-isopropylmalate/(R)-2-methylmalate dehydratase small subunit: leuD.
4) D-erythro-3-Methylmalate <=> 2-Oxobutanoate. 2-Oxobutanoate + CO2 + NADH + H+ <=> D-erythro-3-Methylmalate + NAD+ (R00994, EC 1.1.1.85). Catalysed by 3-isopropylmalate dehydrogenase: leuB (HMF8227_00792).

Further reactions:
Pyruvate => (S)-2-Acetolactate. (S)-2-Acetolactate + CO2 <=> 2 Pyruvate (R00226, EC 2.2.1.6). Catalysed by acetolactate synthase I/II/III large subunit: ilvB (HMF8227_02788); acetolactate synthase I/III small subunit: ilvH (HMF8227_02789).
Itaconate <=> Itaconyl-CoA. ATP + Itaconate + CoA <=> ADP + Orthophosphate + Itaconyl-CoA (R02404, EC 6.2.1.5). Catalysed by succinyl-CoA synthetase alpha subunit: sucD (HMF8227_01285); succinyl-CoA synthetase beta subunit: sucC (HMF8227_01284).
